# TOX3
Organism: Homo sapiens
Evidence: text mining, prediction, high-throughput screens or automatic expansion of pathway diagrams; not curated as such by hand
Identifier: O15405
Protein name: TOX high mobility group box family member 3

Text-mined or predicted regulation:
1. Transcription factors without a cited paper, each regulates transcription of TOX3: CEBPA, CTCF, E2F1, EGR1, GATA3, HNF4A, PRDM14, TFAP2C [PAZAR, DoRothEA confidence D]; FOXA1 [ARACNe-GTEx, PAZAR, DoRothEA confidence D]; MYBL2, NANOG, PROX1 [ReMap, DoRothEA confidence D]; STAT1 [HOCOMOCO, PAZAR, DoRothEA confidence C]

Intercellular roles and location: intracellular